Glutathione biosynthesis in Limosilactobacillus mucosae LM1

Class: Sulfur metabolism. Proteins placed by automatic annotation (unreviewed entries).

Sub-pathway: glutathione from L-cysteine and L-glutamate
Step 1 of 2: glutamate--cysteine ligase (EC 6.3.2.2). Genes: LBLM1_02010 (A0A0D4CIT1), LBLM1_04960 (A0A0D4CK10), LBLM1_05275 (A0A0D4CKT4), LBLM1_07495 (A0A0D4CLT9)
  L-cysteine + L-glutamate + ATP = gamma-L-glutamyl-L-cysteine + ADP + phosphate + H(+) [RHEA:13285]
